# Coenzyme metabolism > biotin biosynthesis

Organism: Zea mays
Source: MapMan bin assignment (PLAZA 5.0)

Coenzyme metabolism > biotin biosynthesis > 7-keto-8-aminopelargonic acid (KAPA) synthase (1):
- LOC100191565 (uncharacterized LOC100191565)

Coenzyme metabolism > biotin biosynthesis > bifunctional diaminopelargonic acid (DAPA) aminotransferase and dethiobiotin synthetase (1):
LOC100382888

Coenzyme metabolism > biotin biosynthesis > biotin synthase (2):
LOC100194297, LOC100283818

Coenzyme metabolism > biotin biosynthesis > biotin:protein ligase (1):
LOC103626660

Identifier: 7.6
Parent bin: Coenzyme metabolism
Child terms with annotated genes: Coenzyme metabolism > biotin biosynthesis > 7-keto-8-aminopelargonic acid (KAPA) synthase (1); Coenzyme metabolism > biotin biosynthesis > bifunctional diaminopelargonic acid (DAPA) aminotransferase and dethiobiotin synthetase (1); Coenzyme metabolism > biotin biosynthesis > biotin synthase (2); Coenzyme metabolism > biotin biosynthesis > biotin:protein ligase (1)
